MapMan bin: 10 > 3 > 3 > 1
Species: Solanum tuberosum
Database: MapMan bin assignment (Mercator4 v7, UniTato)
Identifier: 10.3.3.1
Parent bin: 10 > 3 > 3

Genes assigned to this bin (12):
Soltu.DM.03G001290 Soltu.DM.05G001270 Soltu.DM.05G001280 Soltu.DM.05G001290 Soltu.DM.05G001330 Soltu.DM.05G001340 Soltu.DM.05G001350 Soltu.DM.05G001380 Soltu.DM.05G001390 Soltu.DM.11G012800 Soltu.DM.11G012910 Soltu.DM.11G013110
